# Cell wall organisation > pectin > homogalacturonan

Organism: Marchantia polymorpha
Source: MapMan bin assignment (PLAZA 5.0)

Cell wall organisation > pectin > homogalacturonan > biosynthesis (1):
Mapoly0082s0061

Cell wall organisation > pectin > homogalacturonan > modification and degradation (13):
- Mapoly0055s0109
- Mapoly0103s0067
- Mapoly0007s0111
- Mapoly0176s0016
- Mapoly0259s0002
- Mapoly0072s0087
- Mapoly0141s0002
- Mapoly0028s0010
- Mapoly0001s0096
- Mapoly0077s0062
- Mapoly0004s0080
- Mapoly0066s0024
- Mapoly0056s0025

Identifier: 21.3.1
Parent bin: Cell wall organisation > pectin
Child terms with annotated genes: Cell wall organisation > pectin > homogalacturonan > biosynthesis (1); Cell wall organisation > pectin > homogalacturonan > modification and degradation (13)
